Purine nucleoside salvage in Duganella callida

Class: Purine metabolism. Proteins placed by automatic annotation (unreviewed entries).

Other members. Genes: xapA (E4L98_02215, A0A4Y9T0C1)
